serine racemization

Organism: Oryza glaberrima
Source: OglaberrimaCyc enzyme list, placed on PMN pathways by enzyme name (computationally predicted pathway/genome database)

Identifier: PWY-8140
Pathway class: Other Amino Acid Biosynthesis
Evidence in the reference record: experimental

Steps:
1. L-serine <=> D-serine (EC 5.1.1.10, 5.1.1.18; 5.1.1.18-RXN)
   enzyme: serine racemase, encoded by ORGLA04G0182800

Genes (1): ORGLA04G0182800
